Glycolysis / Gluconeogenesis - Bacillus subtilis subsp. subtilis 168
KEGG pathway bsu00010
Organism: Bacillus subtilis subsp. subtilis 168 (Prokaryotes > Bacteria > Bacilli > Bacillus)
Class: Metabolism > Carbohydrate metabolism

Glycolysis is the process of converting glucose into pyruvate and generating small amounts of ATP (energy) and NADH (reducing power). It is a central pathway that produces important precursor metabolites: six-carbon compounds of glucose-6P and fructose-6P and three-carbon compounds of glycerone-P, glyceraldehyde-3P, glycerate-3P, phosphoenolpyruvate, and pyruvate. Acetyl-CoA, another important precursor metabolite, is produced by oxidative decarboxylation of pyruvate. When the enzyme genes of this pathway are examined in completely sequenced genomes, the reaction steps of three-carbon compounds from glycerone-P to pyruvate form a conserved core module, which is found in almost all organisms and which sometimes contains operon structures in bacterial genomes. Gluconeogenesis is a synthesis pathway of glucose from noncarbohydrate precursors. It is essentially a reversal of glycolysis with minor variations of alternative paths.

Glycolysis (Embden-Meyerhof pathway), glucose => pyruvate (module M00001, complete in this genome):
Step 1: alpha-D-Glucose => alpha-D-Glucose 6-phosphate. ATP + alpha-D-Glucose <=> ADP + alpha-D-Glucose 6-phosphate (R01786, EC 2.7.1.2). Catalysed by glucokinase: glcK (BSU24850).
Step 2: alpha-D-Glucose 6-phosphate <=> D-Fructose 6-phosphate (R13199, EC 5.3.1.9). Catalysed by glucose-6-phosphate isomerase: pgi (BSU31350).
Step 3: D-Fructose 6-phosphate => D-Fructose 1,6-bisphosphate. ATP + D-Fructose 6-phosphate <=> ADP + D-Fructose 1,6-bisphosphate (R00756, EC 2.7.1.11). Catalysed by 6-phosphofructokinase 1: pfkA (BSU29190).
Step 4: D-Fructose 1,6-bisphosphate <=> Glycerone phosphate + D-Glyceraldehyde 3-phosphate (R01068, EC 4.1.2.13). Catalysed by fructose-bisphosphate aldolase, class II: fbaA (BSU37120).
Step 5: Glycerone phosphate <=> D-Glyceraldehyde 3-phosphate. D-Glyceraldehyde 3-phosphate <=> Glycerone phosphate (R01015, EC 5.3.1.1). Catalysed by triosephosphate isomerase (TIM): tpiA (BSU33920).
Step 6: D-Glyceraldehyde 3-phosphate <=> 3-Phospho-D-glyceroyl phosphate. D-Glyceraldehyde 3-phosphate + Orthophosphate + NAD+ <=> 3-Phospho-D-glyceroyl phosphate + NADH + H+ (R01061, EC 1.2.1.12, 1.2.1.59). Catalysed by glyceraldehyde 3-phosphate dehydrogenase (phosphorylating): gapA (BSU33940); glyceraldehyde-3-phosphate dehydrogenase (NAD(P)+) (phosphorylating): gapB (BSU29020). Alternatively: D-Glyceraldehyde 3-phosphate + Orthophosphate + NADP+ <=> 3-Phospho-D-glyceroyl phosphate + NADPH + H+ (R01063, EC 1.2.1.59). Catalysed by glyceraldehyde-3-phosphate dehydrogenase (NAD(P)+) (phosphorylating): gapB.
Step 7: 3-Phospho-D-glyceroyl phosphate <=> 3-Phospho-D-glycerate. ATP + 3-Phospho-D-glycerate <=> ADP + 3-Phospho-D-glyceroyl phosphate (R01512, EC 2.7.2.3). Catalysed by phosphoglycerate kinase: pgk (BSU33930).
Step 8: 3-Phospho-D-glycerate <=> 2-Phospho-D-glycerate. 2-Phospho-D-glycerate <=> 3-Phospho-D-glycerate (R01518, EC 5.4.2.12). Catalysed by 2,3-bisphosphoglycerate-independent phosphoglycerate mutase: pgm (BSU33910).
Step 9: 2-Phospho-D-glycerate <=> Phosphoenolpyruvate. 2-Phospho-D-glycerate <=> Phosphoenolpyruvate + H2O (R00658, EC 4.2.1.11). Catalysed by enolase 1/2/3: eno (BSU33900).
Step 10: Phosphoenolpyruvate => Pyruvate. ATP + Pyruvate <=> ADP + Phosphoenolpyruvate (R00200, EC 2.7.1.40). Catalysed by pyruvate kinase: pyk (BSU29180).

Gluconeogenesis, oxaloacetate => fructose-6P (module M00003, complete in this genome):
Step 1: Oxaloacetate => Phosphoenolpyruvate. ATP + Oxaloacetate <=> ADP + Phosphoenolpyruvate + CO2 (R00341, EC 4.1.1.49). Catalysed by phosphoenolpyruvate carboxykinase (ATP): pckA (BSU30560).
Step 2: Phosphoenolpyruvate <=> 2-Phospho-D-glycerate. Reaction R00658 (eno), as in step 9 of module M00001.
Step 3: 2-Phospho-D-glycerate <=> 3-Phospho-D-glycerate. Reaction R01518 (pgm), as in step 8 of module M00001.
Step 4: 3-Phospho-D-glycerate <=> 3-Phospho-D-glyceroyl phosphate. Reaction R01512 (pgk), as in step 7 of module M00001.
Step 5: 3-Phospho-D-glyceroyl phosphate <=> D-Glyceraldehyde 3-phosphate. Reaction R01061 (gapA, gapB), as in step 6 of module M00001. Alternatively: Reaction R01063 (gapB), as in step 6 of module M00001.
Step 6: D-Glyceraldehyde 3-phosphate <=> Glycerone phosphate. Reaction R01015 (tpiA), as in step 5 of module M00001.
Step 7: Glycerone phosphate + D-Glyceraldehyde 3-phosphate <=> D-Fructose 1,6-bisphosphate. Reaction R01068 (fbaA), as in step 4 of module M00001.
Step 8: D-Fructose 1,6-bisphosphate => D-Fructose 6-phosphate. D-Fructose 1,6-bisphosphate + H2O <=> D-Fructose 6-phosphate + Orthophosphate (R00762, EC 3.1.3.11). Catalysed by fructose-1,6-bisphosphatase II: glpX (BSU37090); fructose-1,6-bisphosphatase III: fbp (BSU40190).

Pyruvate oxidation, pyruvate => acetyl-CoA (module M00307, complete in this genome):
Step 1: Pyruvate + Thiamin diphosphate => 2-(alpha-Hydroxyethyl)thiamine diphosphate. Pyruvate + Thiamin diphosphate <=> 2-(alpha-Hydroxyethyl)thiamine diphosphate + CO2 (R00014, EC 1.2.4.1). Catalysed by pyruvate dehydrogenase E1 component subunit alpha: pdhA (BSU14580); pyruvate dehydrogenase E1 component subunit beta: pdhB (BSU14590).
Step 2: 2-(alpha-Hydroxyethyl)thiamine diphosphate + Enzyme N6-(lipoyl)lysine <=> [Dihydrolipoyllysine-residue acetyltransferase] S-acetyldihydrolipoyllysine + Thiamin diphosphate (R03270, EC 1.2.4.1). Catalysed by pyruvate dehydrogenase E1 component subunit alpha: pdhA; pyruvate dehydrogenase E1 component subunit beta: pdhB.
Step 3: [Dihydrolipoyllysine-residue acetyltransferase] S-acetyldihydrolipoyllysine <=> Acetyl-CoA + Enzyme N6-(dihydrolipoyl)lysine. Acetyl-CoA + Enzyme N6-(dihydrolipoyl)lysine <=> CoA + [Dihydrolipoyllysine-residue acetyltransferase] S-acetyldihydrolipoyllysine (R02569, EC 2.3.1.12). Catalysed by pyruvate dehydrogenase E2 component (dihydrolipoyllysine-residue acetyltransferase): acoC (BSU08080), pdhC (BSU14600).
* Alternative to steps 1-3: Pyruvate => Acetyl-CoA. Pyruvate + CoA + NAD+ <=> Acetyl-CoA + CO2 + NADH + H+ (R00209, EC 1.2.1.104). Catalysed by pyruvate dehydrogenase E1 component subunit alpha: pdhA; pyruvate dehydrogenase E1 component subunit beta: pdhB; dihydrolipoyl dehydrogenase: acoL (BSU08090), pdhD (BSU14610), lpdV (BSU24060); pyruvate dehydrogenase E2 component (dihydrolipoyllysine-residue acetyltransferase): acoC, pdhC.
Step 4: Enzyme N6-(dihydrolipoyl)lysine <=> Enzyme N6-(lipoyl)lysine. Enzyme N6-(dihydrolipoyl)lysine + NAD+ <=> Enzyme N6-(lipoyl)lysine + NADH + H+ (R07618, EC 1.8.1.4). Catalysed by dihydrolipoyl dehydrogenase: acoL, pdhD, lpdV.

Further reactions:
* alpha-D-Glucose <=> beta-D-Glucose (R01602, EC 5.1.3.3). Catalysed by aldose 1-epimerase: yoxA (BSU18360).
* beta-D-Glucose => beta-D-Glucose 6-phosphate. ATP + beta-D-Glucose <=> ADP + beta-D-Glucose 6-phosphate (R01600, EC 2.7.1.2). Catalysed by glucokinase: glcK.
* alpha-D-Glucose 6-phosphate <=> beta-D-Glucose 6-phosphate (R02739, EC 5.3.1.9). Catalysed by glucose-6-phosphate isomerase: pgi.
* alpha-D-Glucose 6-phosphate <=> beta-D-Fructose 6-phosphate (R02740, EC 5.3.1.9). Catalysed by glucose-6-phosphate isomerase: pgi.
* Acetate => Acetyl-CoA. ATP + Acetate + CoA <=> AMP + Diphosphate + Acetyl-CoA (R00235, EC 6.2.1.1). Catalysed by acetyl-CoA synthetase: ytcI (BSU29560), acsA (BSU29680).
* Acetaldehyde <=> Acetate. Acetaldehyde + NAD+ + H2O <=> Acetate + NADH + H+ (R00710, EC 1.2.1.3). Catalysed by aldehyde dehydrogenase (NAD+): dhaS (BSU19310), ywdH (BSU37960), aldY (BSU38830), aldX (BSU39860).
* (S)-Lactate <=> Pyruvate. (S)-Lactate + NAD+ <=> Pyruvate + NADH + H+ (R00703, EC 1.1.1.27). Catalysed by L-lactate dehydrogenase: ldh (BSU03050).
* Ethanol <=> Acetaldehyde. Ethanol + NADP+ <=> Acetaldehyde + NADPH + H+ (R00746, EC 1.1.1.2). Catalysed by alcohol dehydrogenase (NADP+): adhA (BSU27010).
* Ethanol <=> Acetaldehyde. Ethanol + NAD+ <=> Acetaldehyde + NADH + H+ (R00754, EC 1.1.1.1). Catalysed by S-(hydroxymethyl)glutathione dehydrogenase / alcohol dehydrogenase: adhB (BSU26970).
* D-Glucose 1-phosphate <=> alpha-D-Glucose 6-phosphate (R00959, EC 5.4.2.2). Catalysed by phosphoglucomutase: pgcA (BSU09310).
* D-Glucose => alpha-D-Glucose 6-phosphate. Protein N(pi)-phospho-L-histidine + D-Glucose <=> Protein histidine + alpha-D-Glucose 6-phosphate (R02738, EC 2.7.1.199). Catalysed by sugar PTS system EIIA component: ypqE (BSU22230), yyzE (BSU40120); glucose PTS system EIICBA or EIICB component: ptsG (BSU13890).
* Salicin => Salicin 6-phosphate. Protein N(pi)-phospho-L-histidine + Salicin <=> Protein histidine + Salicin 6-phosphate (R04394, EC 2.7.1.-). Catalysed by sugar PTS system EIIA component: ypqE, yyzE.
* Salicin 6-phosphate => beta-D-Glucose 6-phosphate. Salicin 6-phosphate + H2O <=> Salicyl alcohol + beta-D-Glucose 6-phosphate (R05134, EC 3.2.1.86). Catalysed by 6-phospho-beta-glucosidase: licH (BSU38560); 6-phospho-beta-glucosidase: bglC (BSU03410), gmuD (BSU05840), bglH (BSU39260), bglA (BSU40110).
* Arbutin => Arbutin 6-phosphate. Protein N(pi)-phospho-L-histidine + Arbutin <=> Protein histidine + Arbutin 6-phosphate (R05132, EC 2.7.1.-). Catalysed by sugar PTS system EIIA component: ypqE, yyzE.
* Arbutin 6-phosphate => beta-D-Glucose 6-phosphate. Arbutin 6-phosphate + H2O <=> Hydroquinone + beta-D-Glucose 6-phosphate (R05133, EC 3.2.1.86). Catalysed by 6-phospho-beta-glucosidase: licH; 6-phospho-beta-glucosidase: bglC, gmuD, bglH, bglA.

Modules complete in this genome:
* Glycolysis, core module involving three-carbon compounds (M00002)
* Gluconeogenesis, oxaloacetate => fructose-6P (M00003)
* Glycolysis (Embden-Meyerhof pathway), glucose => pyruvate (M00001)
* Pyruvate oxidation, pyruvate => acetyl-CoA (M00307)
